Pathway: Fructose and mannose metabolism - Acidovorax facilis
KEGG pathway afac00051
Organism: Acidovorax facilis (Prokaryotes > Bacteria > Betaproteobacteria > Acidovorax)
The steps and any description are KEGG's general ones. This genome's genes are matched to them by orthology.
Only part of this genome's gene assignments is listed here.
Class: Metabolism > Carbohydrate metabolism

## Reactions
* D-Mannose 6-phosphate <=> D-Mannose 1-phosphate (R01818, EC 5.4.2.8). Catalysed by phosphomannomutase / phosphoglucomutase: ACN9MJ_12430.
* GDP-mannose => GDP-4-dehydro-6-deoxy-D-mannose. GDP-mannose <=> GDP-4-dehydro-6-deoxy-D-mannose + H2O (R00888, EC 4.2.1.47). Catalysed by GDPmannose 4,6-dehydratase: gmd (ACN9MJ_04915), gmd (ACN9MJ_09405).
* D-Fructose => D-Fructose 6-phosphate. ATP + D-Fructose <=> ADP + D-Fructose 6-phosphate (R00760, EC 2.7.1.4). Catalysed by fructokinase: ACN9MJ_21605.
* D-Fructose 1,6-bisphosphate => D-Fructose 6-phosphate. D-Fructose 1,6-bisphosphate + H2O <=> D-Fructose 6-phosphate + Orthophosphate (R00762, EC 3.1.3.11). Catalysed by fructose-1,6-bisphosphatase I: ACN9MJ_15985.
* D-Fructose 1,6-bisphosphate <=> D-Glyceraldehyde 3-phosphate. D-Fructose 1,6-bisphosphate <=> Glycerone phosphate + D-Glyceraldehyde 3-phosphate (R01068, EC 4.1.2.13). Catalysed by fructose-bisphosphate aldolase, class II: fba (ACN9MJ_23590).
* D-Glyceraldehyde 3-phosphate <=> Glycerone phosphate (R01015, EC 5.3.1.1). Catalysed by triosephosphate isomerase (TIM): tpiA (ACN9MJ_18150).
* D-Fructose 1-phosphate <=> Glycerone phosphate + D-Glyceraldehyde (R02568, EC 4.1.2.13). Catalysed by fructose-bisphosphate aldolase, class II: fba.

## Modules complete in this genome
* GDP-Man biosynthesis, Fru-6P => GDP-Man (M01000)
* GDP-6-deoxy-Tal biosynthesis, GDP-Man => GDP-6-deoxy-Tal (M01019)
